# Carbon fixation in photosynthetic organisms - Actinomycetospora sp. NBC_00405
KEGG pathway acty00710
Organism: Actinomycetospora sp. NBC_00405 (Prokaryotes > Bacteria > Actinomycetota > Actinomycetospora)
Projected from a reference pathway through KEGG orthologs, so not all of it need apply to this organism.
Class: Metabolism > Energy metabolism

[Reductive pentose phosphate cycle (Calvin cycle) (module M00165, complete in this genome)]
Step 1: CO2 + D-Ribulose 1,5-bisphosphate => 3-Phospho-D-glycerate. D-Ribulose 1,5-bisphosphate + CO2 + H2O <=> 2 3-Phospho-D-glycerate (R00024, EC 4.1.1.39). Catalysed by ribulose-bisphosphate carboxylase large chain: OG774_15410; ribulose-bisphosphate carboxylase small chain: OG774_15415.
Step 2: 3-Phospho-D-glycerate => 3-Phospho-D-glyceroyl phosphate. ATP + 3-Phospho-D-glycerate <=> ADP + 3-Phospho-D-glyceroyl phosphate (R01512, EC 2.7.2.3). Catalysed by phosphoglycerate kinase: OG774_05745.
Step 3: 3-Phospho-D-glyceroyl phosphate => D-Glyceraldehyde 3-phosphate. D-Glyceraldehyde 3-phosphate + Orthophosphate + NAD+ <=> 3-Phospho-D-glyceroyl phosphate + NADH + H+ (R01061, EC 1.2.1.12). Catalysed by glyceraldehyde 3-phosphate dehydrogenase (phosphorylating): gap (OG774_05750).
Step 4: D-Glyceraldehyde 3-phosphate <=> Glycerone phosphate (R01015, EC 5.3.1.1). Catalysed by triosephosphate isomerase (TIM): tpiA (OG774_05740).
Step 5: D-Glyceraldehyde 3-phosphate + Glycerone phosphate => D-Fructose 1,6-bisphosphate. D-Fructose 1,6-bisphosphate <=> Glycerone phosphate + D-Glyceraldehyde 3-phosphate (R01068, EC 4.1.2.13). Catalysed by fructose-bisphosphate aldolase, class I: OG774_01960, OG774_15430; fructose-bisphosphate aldolase, class II: fbaA (OG774_22090).
Step 6: D-Fructose 1,6-bisphosphate => D-Fructose 6-phosphate. D-Fructose 1,6-bisphosphate + H2O <=> D-Fructose 6-phosphate + Orthophosphate (R00762, EC 3.1.3.11). Catalysed by fructose-1,6-bisphosphatase II: OG774_01955, OG774_01975, glpX (OG774_26830).
Step 7: D-Fructose 6-phosphate + D-Glyceraldehyde 3-phosphate <=> D-Erythrose 4-phosphate + D-Xylulose 5-phosphate (R01067, EC 2.2.1.1). Catalysed by transketolase: tkt (OG774_01985), tkt (OG774_05665), OG774_20295, OG774_20300.
Step 8: D-Erythrose 4-phosphate + Glycerone phosphate => Sedoheptulose 1,7-bisphosphate. Sedoheptulose 1,7-bisphosphate <=> Glycerone phosphate + D-Erythrose 4-phosphate (R01829, EC 4.1.2.13). Catalysed by fructose-bisphosphate aldolase, class I: OG774_01960, OG774_15430; fructose-bisphosphate aldolase, class II: fbaA.
Step 9: From the product of step 7: D-Erythrose 4-phosphate + D-Fructose 6-phosphate => Sedoheptulose 7-phosphate + D-Glyceraldehyde 3-phosphate. Sedoheptulose 7-phosphate + D-Glyceraldehyde 3-phosphate <=> D-Erythrose 4-phosphate + D-Fructose 6-phosphate (R08575, EC 2.2.1.2). Catalysed by transaldolase: tal (OG774_05670).
Step 10: From the product of step 8: Sedoheptulose 1,7-bisphosphate => Sedoheptulose 7-phosphate. Reaction R01845. No gene is listed for this step.
Step 11: Sedoheptulose 7-phosphate + D-Glyceraldehyde 3-phosphate <=> D-Ribose 5-phosphate + D-Xylulose 5-phosphate (R01641, EC 2.2.1.1). Catalysed by transketolase: tkt, OG774_20295, OG774_20300.
Step 12: D-Ribose 5-phosphate <=> D-Ribulose 5-phosphate (R01056, EC 5.3.1.6). Catalysed by ribose 5-phosphate isomerase B: OG774_00120, OG774_01950.
Step 13: From the product of step 11: D-Xylulose 5-phosphate => D-Ribulose 5-phosphate. D-Ribulose 5-phosphate <=> D-Xylulose 5-phosphate (R01529, EC 5.1.3.1). Catalysed by ribulose-phosphate 3-epimerase: rpe (OG774_01945), rpe (OG774_05850).
Step 14: D-Ribulose 5-phosphate => D-Ribulose 1,5-bisphosphate. ATP + D-Ribulose 5-phosphate <=> ADP + D-Ribulose 1,5-bisphosphate (R01523, EC 2.7.1.19). Catalysed by phosphoribulokinase: OG774_15395.

[CAM (Crassulacean acid metabolism), dark (module M00168, complete in this genome)]
Step 1: Phosphoenolpyruvate + CO2 => Oxaloacetate. Orthophosphate + Oxaloacetate <=> H2O + Phosphoenolpyruvate + CO2 (R00345, EC 4.1.1.31). Catalysed by phosphoenolpyruvate carboxylase: ppc (OG774_09085).
Step 2: Oxaloacetate => (S)-Malate. (S)-Malate + NAD+ <=> Oxaloacetate + NADH + H+ (R00342, EC 1.1.1.37). Catalysed by malate dehydrogenase: OG774_03300.

[Further reactions]
- Pyruvate => Phosphoenolpyruvate. ATP + Pyruvate + Orthophosphate <=> AMP + Phosphoenolpyruvate + Diphosphate (R00206, EC 2.7.9.1). Catalysed by pyruvate, orthophosphate dikinase: ppdK (OG774_13980).

[Modules complete in this genome]
- CAM (Crassulacean acid metabolism), dark (M00168)
- Reductive pentose phosphate cycle (Calvin cycle) (M00165)
